Organism: Terfezia boudieri ATCC MYA-4762. Proteins placed by automatic annotation (unreviewed entries).

Member: adenylyl-sulfate kinase (EC 2.7.1.25); sulfate adenylyltransferase (EC 2.7.7.4). Genes: MET3 (L211DRAFT_630747, A0A3N4LDH8)
  adenosine 5'-phosphosulfate + ATP = 3'-phosphoadenylyl sulfate + ADP + H(+) [RHEA:24152]
  sulfate + ATP + H(+) = adenosine 5'-phosphosulfate + diphosphate [RHEA:18133]

Pathway: sulfate assimilation (sulfur metabolism) in Terfezia boudieri ATCC MYA-4762.
